# Arachidonic acid metabolism - Camelus dromedarius (Arabian camel)
KEGG pathway cdk00590
Organism: Camelus dromedarius (Arabian camel) (Eukaryotes > Animals > Mammals > Artiodactyla)
The steps and any description are KEGG's general ones. This genome's genes are matched to them by orthology.
Class: Metabolism > Lipid metabolism

[Reactions]
Phosphatidylcholine <=> Arachidonate. Phosphatidylcholine + H2O <=> 1-Acyl-sn-glycero-3-phosphocholine + Arachidonate (R01317, EC 3.1.1.4). Catalysed by secretory phospholipase A2: PLA2G2A (105088845), PLA2G5 (105088846), PLA2G2D (105088847), PLA2G2C (105088848), PLA2G2F (105088887), PLA2G2E (105103971), PLA2G3 (105099428), PLA2G12B (105092473), PLA2G1B (105101999), PLA2G12A (105089899), 105091384; phospholipase B1, membrane-associated: PLB1 (105098563); cytosolic phospholipase A2: PLA2G4B (105096850), PLA2G4A (105099290), PLA2G4E (105101745), PLA2G4F (105101759), PLA2G4D (105101760); calcium-independent phospholipase A2: PLA2G6 (105091954); HRAS-like suppressor 3: PLAAT3 (105101524).
Arachidonate => Prostaglandin G2. Arachidonate + 2 Oxygen <=> Prostaglandin G2 (R01590, EC 1.14.99.1). Catalysed by prostaglandin-endoperoxide synthase 1: PTGS1 (105104317); prostaglandin-endoperoxide synthase 2: PTGS2 (105099289).
Prostaglandin G2 => Prostaglandin H2. Prostaglandin H2 + Acceptor + H2O <=> Prostaglandin G2 + Reduced acceptor (R00073, EC 1.14.99.1). Catalysed by prostaglandin-endoperoxide synthase 1: PTGS1; prostaglandin-endoperoxide synthase 2: PTGS2.
Prostaglandin H2 <=> Prostaglandin E2 (R02265, EC 5.3.99.3). Catalysed by microsomal prostaglandin-E synthase 2: PTGES2 (105092587); microsomal prostaglandin-E synthase 1: PTGES (105092543); cytosolic prostaglandin-E synthase: PTGES3 (105086350).
Prostaglandin E2 => Prostaglandin F2alpha. Prostaglandin F2alpha + NADP+ <=> Prostaglandin E2 + NADPH + H+ (R02581, EC 1.1.1.184, 1.1.1.189). Catalysed by carbonyl reductase 1: 105089844; carbonyl reductase 2: 105102236; carbonyl reductase 3: CBR3 (105089845).
Prostaglandin H2 <=> Prostaglandin D2 (R02266, EC 5.3.99.2). Catalysed by prostaglandin-H2 D-isomerase: PTGDS (105106194); prostaglandin-H2 D-isomerase / glutathione transferase: HPGDS (105089526).
Prostaglandin D2 => 11-epi-Prostaglandin F2alpha. 11-epi-Prostaglandin F2alpha + NADP+ <=> Prostaglandin D2 + H+ + NADPH (R02799, EC 1.1.1.188). Catalysed by aldo-keto reductase family 1 member C3: 105105880, 105104488, 105104489.
Prostaglandin H2 <=> Prostaglandin I2 (R02267, EC 5.3.99.4). Catalysed by prostacyclin synthase: PTGIS (105087868).
Prostaglandin H2 <=> Thromboxane A2 (R02268, EC 5.3.99.5). Catalysed by thromboxane-A synthase: TBXAS1 (105091642).
Prostaglandin H2 => Prostaglandin F2alpha. Thioredoxin + Prostaglandin H2 <=> Thioredoxin disulfide + Prostaglandin F2alpha (R09506, EC 1.11.1.20). Catalysed by prostamide/prostaglandin F2alpha synthase: PRXL2B (105106649).
Arachidonate => 15(S)-HPETE. Arachidonate + Oxygen <=> 15(S)-HPETE (R01593, EC 1.13.11.33). Catalysed by arachidonate 15-lipoxygenase: 105106001; arachidonate 15-lipoxygenase (second type) / 8-lipoxygenase (S-type): ALOX15B (105102997), 116157868.
15(S)-HPETE <=> 15H-11,12-EETA (R07042, EC 1.14.14.1). Catalysed by cytochrome P450 family 2 subfamily C: 105084254, 105084313; cytochrome P450 family 2 subfamily J: 105096288, 105096275, 105092849.
15H-11,12-EETA => 11,12,15-THETA. 15H-11,12-EETA + H2O <=> 11,12,15-THETA (R07044, EC 1.14.14.1). Catalysed by cytochrome P450 family 2 subfamily J: 105096288, 105096275, 105092849.
15(S)-HPETE <=> 11H-14,15-EETA (R07043, EC 1.14.14.1). Catalysed by cytochrome P450 family 2 subfamily C: 105084254, 105084313; cytochrome P450 family 2 subfamily J: 105096288, 105096275, 105092849.
11H-14,15-EETA => 11,14,15-THETA. 11H-14,15-EETA + H2O <=> 11,14,15-THETA (R07045, EC 1.14.14.1). Catalysed by cytochrome P450 family 2 subfamily J: 105096288, 105096275, 105092849.
Arachidonate => 5(S)-HPETE. Arachidonate + Oxygen <=> 5(S)-HPETE (R01595, EC 1.13.11.34). Catalysed by arachidonate 5-lipoxygenase: ALOX5 (105093424).
5(S)-HPETE => Leukotriene A4. 5(S)-HPETE <=> Leukotriene A4 + H2O (R03058, EC 1.13.11.34). Catalysed by arachidonate 5-lipoxygenase: ALOX5.
Leukotriene A4 => Leukotriene B4. Leukotriene A4 + H2O <=> Leukotriene B4 (R03057, EC 3.3.2.6). Catalysed by leukotriene-A4 hydrolase: LTA4H (105097432).
Leukotriene B4 => 20-OH-Leukotriene B4. Leukotriene B4 + [Reduced NADPH---hemoprotein reductase] + Oxygen <=> 20-OH-Leukotriene B4 + [Oxidized NADPH---hemoprotein reductase] + H2O (R03866, EC 1.14.14.94). Catalysed by phylloquinone omega-hydroxylase / docosahexaenoic acid omega-hydroxylase / leukotriene-B4 20-monooxygenase: 105105133.
Leukotriene A4 => Leukotriene C4. Leukotriene A4 + Glutathione <=> Leukotriene C4 (R03059, EC 4.4.1.20). Catalysed by leukotriene-C4 synthase: LTC4S (116148476).
Leukotriene C4 => Leukotriene D4. Leukotriene C4 + H2O <=> Leukotriene D4 + L-Glutamate (R09875, EC 3.4.19.14). Catalysed by gamma-glutamyltranspeptidase / glutathione hydrolase / leukotriene-C4 hydrolase: GGT1 (105095196), GGT5 (105095198).
Arachidonate => 12(S)-HPETE. Arachidonate + Oxygen <=> 12(S)-HPETE (R01596, EC 1.13.11.31). Catalysed by arachidonate 12-lipoxygenase: ALOX12 (105103060).
Arachidonate => 12(R)-HPETE. Arachidonate + Oxygen <=> 12(R)-HPETE (R07038, EC 1.13.11.-). Catalysed by arachidonate 12-lipoxygenase (R-type): ALOX12B (105103063).
Arachidonate => 20-HETE. Arachidonate + [Reduced NADPH---hemoprotein reductase] + Oxygen <=> 20-HETE + [Oxidized NADPH---hemoprotein reductase] + H2O (R07041, EC 1.14.14.80). Catalysed by long-chain fatty acid omega-monooxygenase: 105105287; long-chain fatty acid omega-monooxygenase: 105092933; phylloquinone omega-hydroxylase / docosahexaenoic acid omega-hydroxylase / leukotriene-B4 20-monooxygenase: 105105133.
Arachidonate => 19(S)-HETE. Arachidonate + [Reduced NADPH---hemoprotein reductase] + Oxygen <=> 19(S)-HETE + [Oxidized NADPH---hemoprotein reductase] + H2O (R07046, EC 1.14.14.1, 1.14.14.80, 1.14.14.-). Catalysed by cytochrome P450 family 2 subfamily E1: 105096474; cytochrome P450 family 2 subfamily J: 105096288, 105096275, 105092849; long-chain fatty acid omega-monooxygenase: 105105287; long-chain fatty acid omega-monooxygenase: 105092933.
Arachidonate => 14,15-EET. Arachidonate + Oxygen + NADPH + H+ <=> 14,15-EET + NADP+ + H2O (R07048, EC 1.14.14.1). Catalysed by cytochrome P450 family 2 subfamily B: 105093362, 105093363; cytochrome P450 family 2 subfamily C: 105084254, 105084313; cytochrome P450 family 2 subfamily J: 105096288, 105096275, 105092849.
14,15-EET => 14,15-DHET. 14,15-EET + H2O <=> 14,15-DHET (R07108, EC 3.3.2.10). Catalysed by soluble epoxide hydrolase / lipid-phosphate phosphatase: EPHX2 (105102229).
Arachidonate => 11,12-EET. Arachidonate + Oxygen + NADPH + H+ <=> 11,12-EET + NADP+ + H2O (R07050, EC 1.14.14.1). Catalysed by cytochrome P450 family 2 subfamily B: 105093362, 105093363; cytochrome P450 family 2 subfamily C: 105084254, 105084313; cytochrome P450 family 2 subfamily J: 105096288, 105096275, 105092849; long-chain fatty acid omega-monooxygenase: 105092933.
11,12-EET => 11,12-DHET. 11,12-EET + H2O <=> 11,12-DHET (R07109, EC 3.3.2.10). Catalysed by soluble epoxide hydrolase / lipid-phosphate phosphatase: EPHX2.
Arachidonate => 8,9-EET. Arachidonate + Oxygen + NADPH + H+ <=> 8,9-EET + NADP+ + H2O (R07051, EC 1.14.14.1). Catalysed by cytochrome P450 family 2 subfamily B: 105093362, 105093363; cytochrome P450 family 2 subfamily C: 105084254, 105084313; cytochrome P450 family 2 subfamily J: 105096288, 105096275, 105092849.
8,9-EET => 8,9-DHET. 8,9-EET + H2O <=> 8,9-DHET (R07110, EC 3.3.2.10). Catalysed by soluble epoxide hydrolase / lipid-phosphate phosphatase: EPHX2.
Arachidonate => 5,6-EET. Arachidonate + Oxygen + NADPH + H+ <=> 5,6-EET + NADP+ + H2O (R07052, EC 1.14.14.1). Catalysed by cytochrome P450 family 2 subfamily B: 105093362, 105093363; cytochrome P450 family 2 subfamily C: 105084254, 105084313; cytochrome P450 family 2 subfamily J: 105096288, 105096275, 105092849.
5,6-EET => 5,6-DHET. 5,6-EET + H2O <=> 5,6-DHET (R07111, EC 3.3.2.10). Catalysed by soluble epoxide hydrolase / lipid-phosphate phosphatase: EPHX2.
Arachidonate => 8(S)-HPETE. Arachidonate + Oxygen <=> 8(S)-HPETE (R07053, EC 1.13.11.-). Catalysed by arachidonate 15-lipoxygenase (second type) / 8-lipoxygenase (S-type): ALOX15B, 116157868.
Arachidonate => 16(R)-HETE. Arachidonate + Oxygen + NADPH + H+ <=> 16(R)-HETE + NADP+ + H2O (R07054, EC 1.14.14.1). Catalysed by cytochrome P450 family 2 subfamily C: 105084254, 105084313.

[Other genes on the map]
GPX8 (105087146): probable glutathione peroxidase 8 isoform X1 [K00432; EC 1.11.1.9]
GPX1 (105088187): glutathione peroxidase 1 [K00432; EC 1.11.1.9]
GPX6 (105084546): glutathione peroxidase 6 isoform X2 [K00432; EC 1.11.1.9]
GPX5 (105084547): epididymal secretory glutathione peroxidase isoform X1 [K00432; EC 1.11.1.9]
GPX2 (105086185): glutathione peroxidase 2 [K00432; EC 1.11.1.9]
GPX7 (105092970): glutathione peroxidase 7 [K00432; EC 1.11.1.9]
GPX3 (105098466): glutathione peroxidase 3 [K00432; EC 1.11.1.9]

[Compounds on the reference map, across all species]
Phosphatidylcholine; Arachidonate; Prostaglandin H2; Prostaglandin E2; Prostaglandin F2alpha; Prostaglandin D2; Leukotriene A4; Prostaglandin I2; Leukotriene B4; Leukotriene C4; Thromboxane A2; 20-Hydroxyleukotriene E4; 15-OxoETE; (15S)-15-Hydroxy-5,8,11-cis-13-trans-eicosatetraenoate; 5(S)-HETE; 8(R)-HPETE; 20-OH-Leukotriene B4; 5(S)-HPETE; 12-Keto-leukotriene B4; 20-COOH-Leukotriene B4; Leukotriene D4; Leukotriene E4; Prostaglandin A2; Prostaglandin B2; Prostaglandin C2; Prostaglandin G2; Prostaglandin J2; Delta-12-Prostaglandin J2; 11-epi-Prostaglandin F2alpha; 15-Keto-prostaglandin F2alpha; 6-Keto-prostaglandin F1alpha; 6-Keto-prostaglandin E1; Thromboxane B2; 11-Dehydro-thromboxane B2; 12(S)-HPETE; 15(S)-HPETE; Lipoxin A4; Lipoxin B4; Leukotriene F4; 9,11,15-Trihydroxy-prosta-5,13-dien-1-oic acid; 15-Deoxy-Delta12,14-PGJ2; 5-OxoETE; 20-HETE; 19(S)-HETE; 5,6-EET; 8,9-EET; 11,12-EET; 14,15-EET; 5,6-DHET; 8,9-DHET; 11,12-DHET; 14,15-DHET; 8(S)-HETE; 12(S)-HETE; 16(R)-HETE; 9(S)-HETE; 11(R)-HETE; 15H-11,12-EETA; 11,12,15-THETA; 2,3-Dinor-8-iso prostaglandin F2alpha; 2,3-Dinor-8-iso prostaglandin F1alpha; 12-OxoETE; Hepoxilin A3; Trioxilin A3; Hepoxilin B3; Trioxilin B3; 12(R)-HPETE; 11H-14,15-EETA; 11,14,15-THETA; 5,6-Epoxytetraene; 11(R)-HPETE; 9(S)-HPETE; 12(R)-HETE; 8(S)-HPETE; 8(R)-HETE

[Related pathways]
Linoleic acid metabolism
